Organism: Actinosynnema pretiosum. Proteins placed by automatic annotation (unreviewed entries).

Sub-pathway: L-homoserine from L-aspartate
Step 1 of 3: aspartate kinase (EC 2.7.2.4). Genes: CNX65_01015 (A0A290YZ84)
  L-aspartate + ATP = 4-phospho-L-aspartate + ADP [RHEA:23776]
Step 2 of 3: aspartate-semialdehyde dehydrogenase (EC 1.2.1.11). Genes: asd (CNX65_01020, A0A290YZ64)
  L-aspartate 4-semialdehyde + phosphate + NADP(+) = 4-phospho-L-aspartate + NADPH + H(+) [RHEA:24284]
Step 3 of 3: homoserine dehydrogenase (EC 1.1.1.3). Genes: CNX65_30305 (A0A290ZDK2)
  L-homoserine + NAD(+) = L-aspartate 4-semialdehyde + NADH + H(+) [RHEA:15757]
  L-homoserine + NADP(+) = L-aspartate 4-semialdehyde + NADPH + H(+) [RHEA:15761]

Sub-pathway: L-methionine from L-homocysteine (MetH route)
Step 1 of 1: methionine synthase (EC 2.1.1.13). Genes: metH (CNX65_11265, A0A290Z495)
  (6S)-5-methyl-5,6,7,8-tetrahydrofolate + L-homocysteine = (6S)-5,6,7,8-tetrahydrofolate + L-methionine [RHEA:11172]

Sub-pathway: O-acetyl-L-homoserine from L-homoserine
Step 1 of 1: homoserine O-acetyltransferase (EC 2.3.1.31). Genes: metXA (CNX65_30715, A0A290ZDQ8)
  L-homoserine + acetyl-CoA = O-acetyl-L-homoserine + CoA [RHEA:13701]

Pathway: L-methionine biosynthesis via de novo pathway (amino-acid biosynthesis) in Actinosynnema pretiosum.
